A KEGG organism pathway
Organism: Prevotella intermedia (Prokaryotes > Bacteria > Bacteroidota > Prevotella)
Projected from a reference pathway through KEGG orthologs, so not all of it need apply to this organism.

## Genes
- PIN17_A1788: glycosyltransferase, group 4 family [K02851; EC 2.7.8.33, 2.7.8.35]

This pathway is O-Antigen repeat unit biosynthesis - Prevotella intermedia.
KEGG pathway pit00542
Class: Metabolism > Glycan biosynthesis and metabolism
